Molybdopterin biosynthesis in Amycolatopsis coloradensis

Class: Cofactor biosynthesis. Proteins placed by automatic annotation (unreviewed entries).

Member: molybdopterin molybdotransferase (EC 2.10.1.1). Genes: BS329_10210 (A0A1R0KVY2), BS329_11665 (A0A1R0KWQ7)
  adenylyl-molybdopterin + molybdate = Mo-molybdopterin + AMP + H(+) [RHEA:35047]
Member: GTP 3',8-cyclase (EC 4.1.99.22). Genes: moaA (BS329_10425, A0A1R0KW25)
  GTP + AH2 + S-adenosyl-L-methionine = (8S)-3',8-cyclo-7,8-dihydroguanosine 5'-triphosphate + 5'-deoxyadenosine + L-methionine + A + H(+) [RHEA:49576]
Member: cyclic pyranopterin monophosphate synthase (EC 4.6.1.17). Genes: moaC (BS329_10395, A0A1R0KW82)
  (8S)-3',8-cyclo-7,8-dihydroguanosine 5'-triphosphate = cyclic pyranopterin phosphate + diphosphate [RHEA:49580]
Other members. Genes: BS329_10400 (A0A1R0KW77)
